Organism: Lacticaseibacillus brantae DSM 23927. Proteins placed by automatic annotation (unreviewed entries).

Sub-pathway: GMP from XMP (L-Gln route)
Step 1 of 1: GMP synthase (glutamine-hydrolyzing) (EC 6.3.5.2). Genes: guaA (FC34_GL001210, A0A0R2AXY7)
  XMP + L-glutamine + ATP + H2O = GMP + L-glutamate + AMP + diphosphate + 2 H(+) [RHEA:11680]

Pathway: GMP biosynthesis (purine metabolism) in Lacticaseibacillus brantae DSM 23927.
